Lipid A biosynthesis in Bacterioplanes sanyensis NV9

Genome GCF_002237535.1 (Gammaproteobacteria); 9 of 9 orthologous groups present.

- LpxA, Acyl-[acyl carrier protein]--UDP-N-acetylglucosamine O-acyltransferase (COG1043; EC 2.3.1.129): CHH28_RS11505 (WP_094060443.1, 254 aa)
- LpxC, UDP-3-O-acyl-N-acetylglucosamine deacetylase (COG0774; EC 3.5.1.108): CHH28_RS00275 (WP_094058432.1, 302 aa)
- LpxD, UDP-3-O-[3-hydroxymyristoyl] glucosamine N-acyltransferase (COG1044; EC 2.3.1.191): CHH28_RS11495 (WP_094060442.1, 340 aa)
- LpxB, Lipid A disaccharide synthetase (COG0763; EC 2.4.1.182): CHH28_RS11510 (WP_094060444.1, 378 aa)
- LpxK, Tetraacyldisaccharide-1-P 4'-kinase (Lipid A 4'-kinase) (COG1663; EC 2.7.1.130): CHH28_RS15440 (WP_094061155.1, 323 aa)
- KdsA, 3-deoxy-D-manno-octulosonic acid (KDO) 8-phosphate synthase (COG2877; EC 2.5.1.55): CHH28_RS09545 (WP_094060097.1, 279 aa)
- KdsB, CMP-2-keto-3-deoxyoctulosonic acid synthetase (COG1212; EC 2.7.7.38): CHH28_RS15575 (WP_094061181.1, 254 aa)
- KdtA, 3-deoxy-D-manno-octulosonic-acid transferase (COG1519; EC 2.4.99.12;EC 2.4.99.13): CHH28_RS03190 (WP_094058947.1, 422 aa)
- LpxP, Palmitoleoyl-ACP: Kdo2-lipid-IV acyltransferase (COG1560; EC 2.3.1.242): CHH28_RS03175 (WP_094058944.1, 312 aa), CHH28_RS04490 (WP_269843687.1, 311 aa)
